# Salmonella infection - Phalacrocorax carbo (great cormorant)
KEGG pathway pcao05132
Organism: Phalacrocorax carbo (great cormorant) (Eukaryotes > Animals > Birds > other Neoaves)
The steps and any description are KEGG's general ones. This genome's genes are matched to them by orthology.
Class: Human Diseases > Infectious disease: bacterial

[Interactions and regulation (reference wiring, genes placed by orthology)]
RAB5A/RAB5C binds PIK3C3.
The complex of DYNC1H1 group (DYNC1H1, DYNC1I2, DYNC1I1, DYNC1LI1, DYNC1LI2, DYNC2LI1, DYNLL2, DYNLRB1, DYNLRB2, DYNLT3, DYNLT1, 104039542 [DYNLL], 104044918 [DYNLL]) + DCTN3 group (DCTN3, DCTN4, DCTN5, ACTR1A, ACTR10) binds the complex of TUBA8 group (TUBA8, 104040031 [TUBA], 104040336 [TUBA], 104049172 [TUBA], 104050315 [TUBA], 104051293 [TUBA]) + TUBB6/TUBB1/TUBB4B.
RAB7A/RAB7B binds FYCO1.
FYCO1 binds KIF5B group (KIF5B, KIF5C, KLC4, KLC1).
KIF5B group binds the complex of TUBA8 group + TUBB6/TUBB1/TUBB4B.
ARL8B/104048632 [ARL8] binds PLEKHM2.
PLEKHM2 activates KIF5B group.
PLEKHM2 inhibits RAB9A/RAB9B.
RAB9A/RAB9B indirectly activates M6PR.
RAB9A/RAB9B binds GCC2.
PFN4/PFN3/PFN2 indirectly activates ACTB/104052981 [ACTB_G1].
RALA activates the complex of EXOC2 + EXOC5.
CDC42 indirectly activates NOD1 and PAK1/PAK3.
PAK1/PAK3 activates MYO6 and RAF1 by phosphorylation.
MYO6 indirectly activates PIK3CD group (PIK3CD, PIK3CB, PIK3CA, PIK3CG, PIK3C2A, PIK3C2G).
PIK3CD group is linked to CYTH3/CYTH4/CYTH1 via Phosphatidylinositol-3,4,5-trisphosphate.
PIK3CD group is linked to SNX9/SNX33/SNX18 via 1-Phosphatidyl-1D-myo-inositol 3,4-bisphosphate.
SNX9/SNX33/SNX18 indirectly activates WASL.
CYTH3/CYTH4/CYTH1 activates ARF6.
ARF6 activates ARF1.
ARF1 activates the complex of WASF3/104049204 [WASF3] + ABI1 + NCKAP1 + CYFIP1/CYFIP2.
The complex of WASF3/104049204 [WASF3] + ABI1 + NCKAP1 + CYFIP1/CYFIP2 activates ACTR2 group (ACTR2, ACTR3, ACTR3B, ARPC5, ARPC3, ARPC1A, ARPC2).
ACTR2 group activates ACTB/104052981 [ACTB_G1].
RAF1 activates MAP2K1/MAP2K2 by phosphorylation.
MAP2K1/MAP2K2 activates MAPK1 by phosphorylation.
MAPK1 activates JUN.
JUN induces expression of IL6 and 104044191 [IL8] group (104044191 [IL8], 104051162 [IL8], 104051163 [IL8], 104051164 [IL8]).
NOD1 activates 104051864 [RIPK2].
104051864 [RIPK2] indirectly activates NFKB1.
NFKB1 induces expression of IL6 and 104044191 [IL8] group.
RHOG activates ELMO2.
RHOA activates ROCK2.
RHOA indirectly activates NOD1.
ROCK2 activates FHOD1 and MYL2 group (MYL2, MYL9, MYL10, 104040318 [MYL12], 104041849 [MYL12]) by phosphorylation.
RAC1 indirectly activates NOD1 and PAK1/PAK3.
RAC1 activates the complex of WASF3/104049204 [WASF3] + ABI1 + NCKAP1 + CYFIP1/CYFIP2.
HSP90AB1/HSP90AA1/HSP90B1 activates 104051864 [RIPK2].
CSE1L activates KPNA1/KPNA3/KPNA4.
KPNA1/KPNA3/KPNA4 activates NFKB1.
Lipopolysaccharide activates CD14.
CD14 activates the complex of LY96 + TLR4.
The complex of LY96 + TLR4 activates the complex of MYD88 + TIRAP.
The complex of MYD88 + TIRAP activates IRAK4.
IRAK4 activates TRAF6.
TRAF6 activates the complex of MAP3K7 + TAB1/TAB2/TAB3.
The complex of MAP3K7 + TAB1/TAB2/TAB3 activates the complex of IKBKB + CHUK and MAP2K3/MAP2K6 by phosphorylation.
The complex of IKBKB + CHUK phosphorylates NFKBIA and RPS3.
NFKBIA dissociates from NFKB1.
RPS3 activates NFKB1.
MAP2K3/MAP2K6 activates MAPK1 and MAPK12 group (MAPK12, MAPK14, MAPK13, MAPK11) by phosphorylation.
MAPK12 group activates JUN.
104039361 [TLR2] activates the complex of MYD88 + TIRAP.
The complex of MYD88 + TIRAP activates IRAK4.
The complex of SKP1 + FBXO22 activates NFKBIA by ubiquitination.
TLR5 activates MYD88.
MYD88 activates IRAK4.
HRAS activates RAF1.
CTNNB1 activates TCF7/TCF7L2/LEF1.
MAPK10/MAPK9/MAPK8 activates JUN by phosphorylation.
TNFRSF1A activates the complex of TRADD + TRAF2 + RIPK1 + BIRC2.
The complex of TRADD + TRAF2 + RIPK1 + BIRC2 activates the complex of MAP3K7 + TAB1/TAB2/TAB3 and FADD.
FADD activates CASP8/104042978 [CASP8].
CASP8/104042978 [CASP8] activates CASP3 and CASP7/104042214 [CASP7].
GAPDH activates the complex of TRADD + TRAF2 + RIPK1 + BIRC2.
RHOH indirectly activates AKT1/AKT2/AKT3.
AKT1/AKT2/AKT3 indirectly inhibits CASP3.
TRAF6 indirectly activates BAK1.
BAK1 indirectly activates 104048577 [CYC]/104050046 [CYC].
AKT1/AKT2/AKT3 indirectly inhibits 104051788 [CASP1].
104051788 [CASP1] indirectly activates 104051788 [CASP1].
104051788 [CASP1] activates IL18.
NLRP6 activates 104051788 [CASP1].
RAC1 indirectly activates 104051788 [CASP1].
104051788 [CASP1] indirectly activates 104051788 [CASP1].

[Genes]
PTPRC (104045546): receptor-type tyrosine-protein phosphatase C [K06478; EC 3.1.3.48]
RAB5A (104050986): ras-related protein Rab-5A isoform X1 [K07887]
RAB5C (104049679): LOW QUALITY PROTEIN: ras-related protein Rab-5C-like [K07889]
PIK3C3 (104044619): phosphatidylinositol 3-kinase catalytic subunit type 3 [K00914; EC 2.7.1.137]
RAB7A (104046632): ras-related protein Rab-7a isoform X1 [K07897; EC 3.6.5.2]
RAB7B (104044236): LOW QUALITY PROTEIN: ras-related protein Rab-7b [K07898]
PLEKHM1 (104042512): pleckstrin homology domain-containing family M member 1 [K23282]
VPS11 (104039365): vacuolar protein sorting-associated protein 11 homolog [K20179]
VPS18 (104041100): vacuolar protein sorting-associated protein 18 homolog [K20181]
VPS33A (104039664): vacuolar protein sorting-associated protein 33A [K20182]
VPS39 (104051895): vam6/Vps39-like protein [K20183]
DYNC1H1 (104049807): LOW QUALITY PROTEIN: cytoplasmic dynein 1 heavy chain 1 [K10413]
DYNC1I2 (104039863): cytoplasmic dynein 1 intermediate chain 2 isoform X1 [K10415]
DYNC1I1 (104042523): cytoplasmic dynein 1 intermediate chain 1 [K10415]
DYNC1LI1 (104045985): cytoplasmic dynein 1 light intermediate chain 1 [K10416]
DYNC1LI2 (104046620): cytoplasmic dynein 1 light intermediate chain 2 [K10416]
DYNC2LI1 (104042267): cytoplasmic dynein 2 light intermediate chain 1 [K10417]
104039542: dynein light chain 1, cytoplasmic-like [K10418]
104044918: LOW QUALITY PROTEIN: dynein light chain 1, cytoplasmic-like [K10418]
DYNLL2 (104049516): dynein light chain 2, cytoplasmic [K10418]
DYNLRB1 (104040110): dynein light chain roadblock-type 1 [K10419]
DYNLRB2 (104044874): dynein light chain roadblock-type 2 [K10419]
DYNLT3 (104040209): dynein light chain Tctex-type 3 [K10420]
DYNLT1 (104042743): dynein light chain Tctex-type 1 [K10420]
DCTN3 (104042180): dynactin subunit 3 [K10425]
DCTN4 (104041577): dynactin subunit 4 isoform X1 [K10426]
DCTN5 (104042668): dynactin subunit 5 isoform X1 [K10427]
ACTR1A (104051772): alpha-centractin [K16575]
ACTR10 (104049347): actin-related protein 10 [K16576]
104040031: tubulin alpha-1B chain-like [K07374]
104040336: tubulin alpha-3 chain [K07374]
104049172: tubulin alpha-1C chain-like [K07374]
104050315: tubulin alpha-8 chain [K07374]
TUBA8 (104051261): tubulin alpha-4 chain [K07374]
104051293: tubulin alpha-1A chain-like [K07374]
TUBB6 (104043545): tubulin beta-6 chain [K07375]
TUBB1 (104047909): tubulin beta-6 chain isoform X1 [K07375]
TUBB4B (104053075): tubulin beta chain isoform X1 [K07375]
FYCO1 (104050147): LOW QUALITY PROTEIN: FYVE and coiled-coil domain-containing protein 1 [K21954]
ARL8B (104040504): ADP-ribosylation factor-like protein 8B [K07955]
104048632: ADP-ribosylation factor-like protein 8B [K07955]
PLEKHM2 (104051909): LOW QUALITY PROTEIN: pleckstrin homology domain-containing family M member 2 [K15348]
KIF5B (104046002): kinesin-1 heavy chain [K10396; EC 5.6.1.3]
KIF5C (104051190): kinesin heavy chain isoform 5C [K10396; EC 5.6.1.3]
KLC4 (104046844): kinesin light chain 1-like [K10407]
KLC1 (104048979): kinesin light chain 1 isoform X1 [K10407]
ACBD3 (104049894): Golgi resident protein GCP60 [K23935]
RHOA (104044182): transforming protein RhoA [K04513]
M6PR (104039951): cation-dependent mannose-6-phosphate receptor [K10089]
RAB9A (104052340): ras-related protein Rab-9A [K07899]
RAB9B (104051929): ras-related protein Rab-9B [K07900]
GCC2 (104049796): GRIP and coiled-coil domain-containing protein 2 [K20282]
PFN4 (104040325): profilin-4 [K05759]
PFN3 (104052633): LOW QUALITY PROTEIN: profilin-3 [K05759]
PFN2 (104052886): profilin-2 [K05759]
EXOC7 (104041433): exocyst complex component 7 [K07195]
EXOC5 (104045875): exocyst complex component 5 [K19984]
EXOC2 (104047095): exocyst complex component 2 [K17637]
RALA (104040975): ras-related protein Ral-A [K07834]
ACTB (104052102): actin, cytoplasmic 2 isoform X1 [K05692]
104052981: actin, cytoplasmic type 5 isoform X1 [K05692]
ANXA2 (104046024): annexin A2 [K17092]
104043602: rho-related GTP-binding protein RhoJ-like [K07864]
RHOJ (104053940): rho-related GTP-binding protein RhoJ [K07864]
RHOG (104049543): rho-related GTP-binding protein RhoG [K07863]
ELMO2 (104049312): engulfment and cell motility protein 2 [K18985]
ROCK2 (104044870): rho-associated protein kinase 2-like [K17388; EC 2.7.11.39]
MYL2 (104045641): myosin regulatory light chain 2A, cardiac muscle isoform [K10351]
MYL9 (104046518): myosin regulatory light polypeptide 9-like [K12755]
MYL10 (104040187): myosin regulatory light chain 2B, cardiac muscle isoform [K12756]
104040318: myosin regulatory light chain 2, smooth muscle minor isoform-like isoform X1 [K12757]
104041849: myosin regulatory light chain 2, smooth muscle minor isoform isoform X1 [K12757]
FHOD1 (104042457): FH1/FH2 domain-containing protein 1 [K23938]
CDC42 (104050954): cell division control protein 42 homolog [K04393]
RAC1 (104040648): ras-related C3 botulinum toxin substrate 1 [K04392]
NCKAP1 (104053157): nck-associated protein 1 [K05750]
CYFIP1 (104042827): LOW QUALITY PROTEIN: cytoplasmic FMR1-interacting protein 1-like [K05749]
CYFIP2 (104051406): cytoplasmic FMR1-interacting protein 2 [K05749]
ABI1 (104041666): abl interactor 1 [K23649]
WASF3 (104040721): wiskott-Aldrich syndrome protein family member 3 [K06083]
WASF3 (104042918): wiskott-Aldrich syndrome protein family member 3-like [K06083]
104049204: wiskott-Aldrich syndrome protein family member 3-like [K06083]
ACTR2 (104046761): actin-related protein 2 [K17260]
ACTR3 (104041042): actin-related protein 3 [K18584]
ACTR3B (104044034): actin-related protein 3B [K18584]
ARPC1A (104040042): actin-related protein 2/3 complex subunit 1A [K05757]
ARPC2 (104043297): actin-related protein 2/3 complex subunit 2 [K05758]
ARPC3 (104040286): actin-related protein 2/3 complex subunit 3 [K05756]
ARPC5 (104045248): actin-related protein 2/3 complex subunit 5 [K05754]
PAK1 (104048834): serine/threonine-protein kinase PAK 1 [K04409; EC 2.7.11.1]
PAK3 (104049115): serine/threonine-protein kinase PAK 3 isoform X1 [K05733; EC 2.7.11.1]
MYO6 (104047005): unconventional myosin-VI [K10358]
PIK3CD (104042153): LOW QUALITY PROTEIN: phosphatidylinositol 4,5-bisphosphate 3-kinase catalytic subunit delta isoform [K00922; EC 2.7.1.153]
PIK3CB (104051583): phosphatidylinositol 4,5-bisphosphate 3-kinase catalytic subunit beta isoform [K00922; EC 2.7.1.153]
PIK3CA (104053577): phosphatidylinositol 4,5-bisphosphate 3-kinase catalytic subunit alpha isoform [K00922; EC 2.7.1.153]
PIK3CG (104041354): phosphatidylinositol 4,5-bisphosphate 3-kinase catalytic subunit gamma isoform [K21289; EC 2.7.1.153]
PIK3C2A (104044468): phosphatidylinositol 4-phosphate 3-kinase C2 domain-containing subunit alpha [K00923; EC 2.7.1.154]
PIK3C2G (104046205): phosphatidylinositol 4-phosphate 3-kinase C2 domain-containing subunit gamma [K00923; EC 2.7.1.154]
CYTH3 (104041746): cytohesin-3 isoform X1 [K18441]
CYTH4 (104049891): cytohesin-4 [K18441]
CYTH1 (104050710): cytohesin-1 [K18441]
ARF6 (104049860): LOW QUALITY PROTEIN: ADP-ribosylation factor 6 [K07941]
ARF1 (104046082): ADP-ribosylation factor 1 [K07937]
SNX9 (104042768): sorting nexin-9-like [K17923]
SNX33 (104044336): sorting nexin-33 [K17923]
SNX18 (104046073): sorting nexin-18 [K17923]
WASL (104042775): neural Wiskott-Aldrich syndrome protein [K23612]
104039361: toll-like receptor 2 type-2 [K10159]
TIRAP (104047265): toll/interleukin-1 receptor domain-containing adapter protein [K05403]
MYD88 (104045422): myeloid differentiation primary response protein MyD88 [K04729]
CD14 (104045617): monocyte differentiation antigen CD14 [K04391]
TLR4 (104052918): toll-like receptor 4 [K10160]
LY96 (104053403): lymphocyte antigen 96 [K05400]
TLR5 (104052596): toll-like receptor 5 [K10168]
IRAK4 (104051466): LOW QUALITY PROTEIN: interleukin-1 receptor-associated kinase 4 [K04733; EC 2.7.11.1]
TRAF6 (104039330): TNF receptor-associated factor 6 [K03175; EC 2.3.2.27]
MAP3K7 (104040114): mitogen-activated protein kinase kinase kinase 7 isoform X1 [K04427; EC 2.7.11.25]
TAB1 (104048535): TGF-beta-activated kinase 1 and MAP3K7-binding protein 1 [K04403]
TAB2 (104046505): LOW QUALITY PROTEIN: TGF-beta-activated kinase 1 and MAP3K7-binding protein 2 [K04404]
TAB3 (104049205): TGF-beta-activated kinase 1 and MAP3K7-binding protein 3 [K12793]
CHUK (104041028): inhibitor of nuclear factor kappa-B kinase subunit alpha [K04467; EC 2.7.11.10]
IKBKB (104039708): inhibitor of nuclear factor kappa-B kinase subunit beta [K07209; EC 2.7.11.10]
NFKBIA (104040479): NF-kappa-B inhibitor alpha [K04734]
NFKB1 (104053716): nuclear factor NF-kappa-B p105 subunit [K02580]
NOD1 (104048503): nucleotide-binding oligomerization domain-containing protein 1 [K08727]
HSP90AB1 (104044217): heat shock protein HSP 90-beta [K04079]
HSP90AA1 (104049806): heat shock protein HSP 90-alpha [K04079]
HSP90B1 (104050153): endoplasmin [K09487]
104051864: receptor-interacting serine/threonine-protein kinase 2-like [K08846; EC 2.7.11.1]
CSE1L (104044004): exportin-2 isoform X1 [K18423]
KPNA1 (104051317): importin subunit alpha-5 [K23940]
KPNA3 (104050109): importin subunit alpha-4 [K23583]
KPNA4 (104052515): importin subunit alpha-3 [K23583]
RPS3 (104042159): 40S ribosomal protein S3 [K02985]
HRAS (104044440): GTPase HRas [K02833]
RAF1 (104051126): RAF proto-oncogene serine/threonine-protein kinase isoform X1 [K04366; EC 2.7.11.1]
MAP2K1 (104052467): dual specificity mitogen-activated protein kinase kinase 1 [K04368; EC 2.7.12.2]
MAP2K2 (104050091): dual specificity mitogen-activated protein kinase kinase 2 [K04369; EC 2.7.12.2]
MAPK1 (104043039): mitogen-activated protein kinase 1 [K04371; EC 2.7.11.24]
MAP2K3 (104043088): dual specificity mitogen-activated protein kinase kinase 3 [K04432; EC 2.7.12.2]
MAP2K6 (104046303): dual specificity mitogen-activated protein kinase kinase 6 [K04433; EC 2.7.12.2]
MAPK12 (104045500): LOW QUALITY PROTEIN: mitogen-activated protein kinase 12-like [K04441; EC 2.7.11.24]
MAPK14 (104048216): mitogen-activated protein kinase 14 [K04441; EC 2.7.11.24]
MAPK13 (104051094): mitogen-activated protein kinase 13 [K04441; EC 2.7.11.24]
MAPK11 (104053513): mitogen-activated protein kinase 11-like [K04441; EC 2.7.11.24]
MAPK10 (104043989): mitogen-activated protein kinase 10 [K04440; EC 2.7.11.24]
MAPK9 (104049434): mitogen-activated protein kinase 9 isoform X1 [K04440; EC 2.7.11.24]
MAPK8 (104053402): mitogen-activated protein kinase 8 isoform X1 [K04440; EC 2.7.11.24]
JUN (104042855): transcription factor AP-1 [K04448]
IL6 (104042564): interleukin-6 [K05405]
104044191: interleukin-8-like [K10030]
104051162: interleukin-8 [K10030]
104051163: interleukin-8-like [K10030]
104051164: LOW QUALITY PROTEIN: interleukin-8-like [K10030]
CTNNB1 (104040002): catenin beta-1 [K02105]
TCF7 (104051181): transcription factor 7 [K02620]
TCF7L2 (104051703): transcription factor 7-like 2 [K04491]
LEF1 (104042542): lymphoid enhancer-binding factor 1 [K04492]
FBXO22 (104050766): F-box only protein 22 [K10302]
SKP1 (104040359): S-phase kinase-associated protein 1 [K03094]
TNFRSF1A (104051842): tumor necrosis factor receptor superfamily member 1A-like [K03158]
TRAF2 (104048946): TNF receptor-associated factor 2 [K03173; EC 2.3.2.27]
TRADD (104041883): tumor necrosis factor receptor type 1-associated DEATH domain protein [K03171]
BIRC2 (104046076): inhibitor of apoptosis protein-like [K16060]
RIPK1 (104049000): receptor-interacting serine/threonine-protein kinase 1 [K02861; EC 2.7.11.1]
GAPDH (104047260): glyceraldehyde-3-phosphate dehydrogenase [K00134; EC 1.2.1.12]
TNFSF10 (104053749): LOW QUALITY PROTEIN: tumor necrosis factor ligand superfamily member 10 [K04721]
FADD (104041064): FAS-associated death domain protein [K02373]
104042978: caspase-8-like [K04398; EC 3.4.22.61]
CASP8 (104051994): caspase-8 [K04398; EC 3.4.22.61]
BAK1 (104044578): bcl-2 homologous antagonist/killer [K14021]
104048577: cytochrome c [K08738]
104050046: LOW QUALITY PROTEIN: cytochrome c, somatic-like [K08738]
CASP3 (104053240): caspase-3 [K02187; EC 3.4.22.56]
104042214: caspase-3-like [K04397; EC 3.4.22.60]
CASP7 (104049913): caspase-7 [K04397; EC 3.4.22.60]
RHOH (104044836): rho-related GTP-binding protein RhoH [K07873]
AKT1 (104041399): RAC-alpha serine/threonine-protein kinase isoform X1 [K04456; EC 2.7.11.1]
AKT2 (104050288): LOW QUALITY PROTEIN: RAC-beta serine/threonine-protein kinase-like [K04456; EC 2.7.11.1]
AKT3 (104051362): RAC-gamma serine/threonine-protein kinase [K04456; EC 2.7.11.1]
MLKL (104043948): mixed lineage kinase domain-like protein [K08849; EC 2.7.11.1]
TXN2 (104042354): thioredoxin, mitochondrial [K03671]
TXN (104047366): thioredoxin [K03671]
NLRP6 (104041688): LOW QUALITY PROTEIN: NACHT, LRR and PYD domains-containing protein 3-like [K12800]
104051788: caspase-1-like [K01370; EC 3.4.22.36]
IL18 (104040362): interleukin-18 isoform X1 [K05482]
